# Streptomycin biosynthesis - Achromobacter ruhlandii SCCH3:ACH 33-1365
KEGG pathway aruh00521
Organism: Achromobacter ruhlandii SCCH3:ACH 33-1365
Projected from a reference pathway through KEGG orthologs, so not all of it need apply to this organism.
Only part of this genome's gene assignments is listed here.
Class: Metabolism > Biosynthesis of other secondary metabolites

## Reactions
* 1D-myo-Inositol 3-phosphate => myo-Inositol. 1D-myo-Inositol 3-phosphate + H2O <=> myo-Inositol + Orthophosphate (R01187, EC 3.1.3.25). Catalysed by myo-inositol-1(or 4)-monophosphatase: suhB2 (AruCF_1558).
